Arginine and proline metabolism - Chlorobium chlorochromatii
KEGG pathway cch00330
Organism: Chlorobium chlorochromatii (Prokaryotes > Bacteria > Chlorobiota > Chlorobium)
The steps and any description are KEGG's general ones. This genome's genes are matched to them by orthology.
Class: Metabolism > Amino acid metabolism

## Proline biosynthesis, glutamate => proline (module M00015, complete in this genome)
Step 1: L-Glutamate => L-Glutamyl 5-phosphate. ATP + L-Glutamate <=> ADP + L-Glutamyl 5-phosphate (R00239, EC 2.7.2.11). Catalysed by glutamate 5-kinase: Cag_1096.
Step 2: L-Glutamyl 5-phosphate => L-Glutamate 5-semialdehyde. L-Glutamate 5-semialdehyde + Orthophosphate + NADP+ <=> L-Glutamyl 5-phosphate + NADPH + H+ (R03313, EC 1.2.1.41). Catalysed by glutamate-5-semialdehyde dehydrogenase: Cag_1102.
Step 3: L-Glutamate 5-semialdehyde <=> (S)-1-Pyrroline-5-carboxylate. L-Glutamate 5-semialdehyde <=> (S)-1-Pyrroline-5-carboxylate + H2O (R03314). Non-enzymatic.
Step 4: (S)-1-Pyrroline-5-carboxylate <=> L-Proline. L-Proline + NADP+ <=> (S)-1-Pyrroline-5-carboxylate + NADPH + H+ (R01251, EC 1.5.1.2). Catalysed by pyrroline-5-carboxylate reductase: Cag_1680.

## Further reactions
L-Arginine => Agmatine. L-Arginine <=> Agmatine + CO2 (R00566, EC 4.1.1.19). Catalysed by arginine decarboxylase: Cag_0433, Cag_1160.
N4-Acetylaminobutanal => 4-Acetamidobutanoate. N4-Acetylaminobutanal + NAD+ + H2O <=> 4-Acetamidobutanoate + NADH + H+ (R05050, EC 1.2.1.3). Catalysed by aldehyde dehydrogenase (NAD+): Cag_1754.
(S)-1-Pyrroline-5-carboxylate <=> L-Proline. L-Proline + NAD+ <=> (S)-1-Pyrroline-5-carboxylate + NADH + H+ (R01248, EC 1.5.1.2). Catalysed by pyrroline-5-carboxylate reductase: Cag_1680.
Agmatine => N-Carbamoylputrescine. Agmatine + H2O <=> N-Carbamoylputrescine + Ammonia (R01416, EC 3.5.3.12). Catalysed by agmatine deiminase: Cag_0940.
N-Carbamoylputrescine => Putrescine. N-Carbamoylputrescine + H2O <=> Putrescine + CO2 + Ammonia (R01152, EC 3.5.1.53). Catalysed by N-carbamoylputrescine amidase: Cag_0942.
4-Aminobutyraldehyde => 4-Aminobutanoate. 4-Aminobutyraldehyde + NADP+ + H2O <=> 4-Aminobutanoate + NADPH + H+ (R01986, EC 1.2.1.3). Catalysed by aldehyde dehydrogenase (NAD+): Cag_1754.
4-Aminobutyraldehyde => 4-Aminobutanoate. 4-Aminobutyraldehyde + NAD+ + H2O <=> 4-Aminobutanoate + NADH + H+ (R02549, EC 1.2.1.3). Catalysed by aldehyde dehydrogenase (NAD+): Cag_1754.
L-1-Pyrroline-3-hydroxy-5-carboxylate => Hydroxyproline. Hydroxyproline + NAD+ <=> L-1-Pyrroline-3-hydroxy-5-carboxylate + NADH + H+ (R03291, EC 1.5.1.2). Catalysed by pyrroline-5-carboxylate reductase: Cag_1680.
L-1-Pyrroline-3-hydroxy-5-carboxylate => Hydroxyproline. Hydroxyproline + NADP+ <=> L-1-Pyrroline-3-hydroxy-5-carboxylate + NADPH + H+ (R03293, EC 1.5.1.2). Catalysed by pyrroline-5-carboxylate reductase: Cag_1680.
L-erythro-4-Hydroxyglutamate => (4R)-4-Hydroxy-2-oxoglutarate. L-erythro-4-Hydroxyglutamate + 2-Oxoglutarate <=> (4R)-4-Hydroxy-2-oxoglutarate + L-Glutamate (R05052, EC 2.6.1.1). Catalysed by aspartate aminotransferase: Cag_1440.

## Modules complete in this genome
Proline biosynthesis, glutamate => proline (M00015)
